AGORA2 Clostridium sporosphaeroides DSM 1294, a genome-scale metabolic model of Clostridium sporosphaeroides DSM 1294: subsystems with one or two reactions

Aminobenzoate degradation
1. 4-Nitrophenyl phosphate phosphohydrolase (4NTPPH2), EC 3.1.3.1, 3.1.3.2, 3.1.3.41
   4-nitrophenyl phosphate(2-) + H2O → H+ + phosphate + 4-Hydroxynitrobenzene, p-Nitrophenol  (cytosol)
   Genes: g.29574.CDS.425 or g.29574.CDS.2897

Phosphonate and phosphinate metabolism
1. 2 aminoethylphosphonate pyruvate transaminase (AEPPT), EC 2.6.1.37
   (2-Aminoethyl)phosphonate + Pyruvate → L-alanine + Phosphonoacetaldehyde  (cytosol)
   Genes: g.29574.CDS.1386

Cholesterol metabolism
1. Dimethylallyltranstransferase (DMATT), EC 2.5.1.1
   Dimethylallyl diphosphate + Isopentenyl diphosphate → Geranyl diphosphate + Diphosphate  (cytosol)
2. Geranyltranstransferase (GRTT), EC 2.5.1.10
   Geranyl diphosphate + Isopentenyl diphosphate → Farnesyl diphosphate + Diphosphate  (cytosol)

tRNA Charging
1. Glutamyl-tRNA synthetase (GLUTRS), EC 6.1.1.17
   ATP + L-glutamate + tRNA (Glu) → AMP + L-Glutamyl-tRNA(Glu) + Diphosphate  (cytosol)
   Genes: g.29574.CDS.2465

Tetrahydrobiopterin metabolism
1. GTP Cyclohydrolase I (GTPCI), EC 3.5.4.16
   GTP + H2O → 7,8-dihydroneopterin 3-triphosphate(4-) + Formate + H+  (cytosol)
   Genes: 1121334.3.879_1.peg

Selenoamino acid metabolism
1. Cystathionine Gamma-Lyase (HMR_7137), EC 4.4.1.1
   H2O + selenomethionine ⇌ 2-Oxobutanoate + Methaneselenol + Ammonium  (cytosol)
   Genes: 1121334.3.3120.peg
2. Selanocystathionine Beta-Synthase (SELCYSTS), EC 4.2.1.22
   Selenohomocysteine + L-serine → H2O + Selenocystathionine  (cytosol)
   Genes: g.29574.CDS.3393

Inositol phosphate metabolism
1. inositol 2 dehydrogenase (INS2D), EC 1.1.1.18
   myo-inositol + NAD+ → 2-Inosose + H+ + NADH  (cytosol)
   Genes: g.29574.CDS.1897 or g.29574.CDS.747

Lipopolysaccharide biosynthesis
1. 3-deoxy-manno-octulosonate cytidylyltransferase (KDOCT2), EC 2.7.7.38
   CTP + 3-Deoxy-D-manno-2-octulosonate → CMP-3-deoxy-D-manno-octulosonate + Diphosphate  (cytosol)
   Genes: g.29574.CDS.2296

Taurine and hypotaurine metabolism
1. 3-Sulfoalanine Carboxy-Lyase (LCYSTCBOXL), EC 4.1.1.15, 4.1.1.29
   L-cysteate(1-) + H+ → CO2 + Taurine  (cytosol)
   Genes: g.29574.CDS.1761 or g.29574.CDS.2880

Squalene and cholesterol synthesis
1. Mevalonate Kinase (ATP) Cytosol (MEVK1c)
   ATP + (R)-mevalonate → (R)-5-phosphonatomevalonate(3-) + ADP + H+  (cytosol)
   Genes: g.29574.CDS.1323

O-glycan degradation
1. Sialidase, Cytosol (Neu2) (NEU23)
   GT1b + H2O → N-acetylneuraminate + GD1b  (cytosol)
   Genes: g.29574.CDS.2540

Nitrogen metabolism
1. Nitrogenase (NIT_n1p4), EC 1.19.6.1
   16 ATP + 8 Reduced ferredoxin + 16 H2O + 2 Nitrogen → 16 ADP + 8 Oxidized ferredoxin + 2 Hydrogen + 12 H+ + 4 Ammonium + 16 phosphate  (cytosol)
   Genes: g.29574.CDS.3012

Naphthalene degradation
1. Spore photoproduct lyase (EC 4.1.99.-) (NP2MSUCCS)
   2-Methylnaphthalene + Fumarate → Naphthyl-2-methyl-succinic acid  (cytosol)
   Genes: g.29574.CDS.2064
2. Acetyl-CoA:acetoacetyl-CoA transferase, alpha subunit (EC 2.8.3.8) (SNCOAT), EC 2.8.3.-
   Naphthyl-2-methyl-succinic acid + Succinyl-CoA ⇌ Naphthyl-2-methyl-succinyl-CoA + Succinate  (cytosol)
   Genes: (g.29574.CDS.2204 or g.29574.CDS.2793) and unknown gene

Unassigned
1. Oxaloacetate Decarboxylase (OAADC), EC 1.1.1.38, 1.1.1.40, 4.1.1.-, 4.1.1.3
   H+ + Oxaloacetate → CO2 + Pyruvate  (cytosol)
   Genes: g.29574.CDS.2363 or (g.29574.CDS.3112 or g.29574.CDS.1110)
2. ATP:(R)-Glycerate 3-Phosphotransferase Ec:2.7.1.31 (r0339)
   ATP + D-glycerate → 3-Phospho-D-glycerate + ADP + H+  (cytosol)
   Genes: (g.29574.CDS.3125 or g.29574.CDS.2242) or g.29574.CDS.463

Aminophosphonate metabolism
1. phosphonoacetaldehyde hydrolase (PACTH), EC 3.11.1.1
   H2O + Phosphonoacetaldehyde → Acetaldehyde + phosphate  (cytosol)
   Genes: g.29574.CDS.1661

Oxidative phosphorylation
1. Inorganic Diphosphatase (PPA), EC 3.6.1.1
   H2O + Diphosphate → H+ + 2 phosphate  (cytosol)
   Genes: g.29574.CDS.1952

Vitamin A metabolism
1. Retinol Dehydrogenase (All-Trans) (RDH1), EC 1.1.1.1, 1.1.1.105
   NAD+ + All-trans-Retinol ⇌ H+ + NADH + All-trans-Retinal  (cytosol)
   Genes: g.29574.CDS.3356 or g.29574.CDS.3034 or g.29574.CDS.2464 or g.29574.CDS.1462

Carbon fixation in photosynthetic organisms
1. Sedoheptulose 1,7-bisphosphate 1-phosphohydrolase (S17BPH)
   H2O + Sedoheptulose 1,7-bisphosphate → phosphate + Sedoheptulose 7-phosphate  (cytosol)
   Genes: g.29574.CDS.1745 or g.29574.CDS.1164

Biosynthesis of siderophore group nonribosomal peptides
1. Isochorismate pyruvate-lyase (salicylate-forming) (SALCS2), EC 4.1.99.-
   Isochorismate → Pyruvate + Salicylic acid, o-Hydroxybenzoic acid  (cytosol)
   Genes: g.29574.CDS.2064

ROS detoxification
1. Superoxide Dismutase (SPODM), EC 1.15.1.1
   2 H+ + 2 superoxide → Hydrogen peroxide + O2  (cytosol)
   Genes: g.29574.CDS.3202
2. hydrogen peroxide reductase (thioredoxin) (THIORDXi), EC 1.11.1.7
   Hydrogen peroxide + Reduced thioredoxin → 2 H2O + Oxidized thioredoxin  (cytosol)
   Genes: g.29574.CDS.2217 or g.29574.CDS.1380

Plant polysaccharide degradation
1. sucrose hydrolyzing enzyme (SUCR), EC 3.2.1.26
   H2O + Sucrose → D-Fructose + D-glucose  (cytosol)
   Genes: g.29574.CDS.1885

Others
1. Peptide-methionine thioredoxin-disulfide S-oxidoreductase (TRDOXOX)
   H2O + Peptide-L-methionine + Oxidized thioredoxin ⇌ Peptide-L-methionine (R)-S-oxide + Reduced thioredoxin  (cytosol)
   Genes: g.29574.CDS.2315

Sulfur metabolism
1. Thioredoxin reductase (EC 1.8.1.9) (TRDRr)
   H+ + NADPH + Oxidized thioredoxin ⇌ NADP+ + Reduced thioredoxin  (cytosol)
   Genes: g.29574.CDS.2306
2. Thiosulfate thiol sulfurtransferase (TSULST)
   2 Reduced glutathione + thiosulfate(2-) ⇌ Oxidized glutathione + Hydrogen sulfide + Sulfite  (cytosol)
   Genes: g.29574.CDS.893 or g.29574.CDS.1114 or g.29574.CDS.354

Bile acid synthesis
1. Alcohol Dehydrogenase Bile Acid Biosynthesis (r0739)
   NAD+ + 5beta-cholestane-3alpha,7alpha,26-triol ⇌ H+ + NADH + 3alpha,7alpha-dihydroxy-5beta-cholestan-26-al  (cytosol)
   Genes: g.29574.CDS.3356 or g.29574.CDS.3034 or g.29574.CDS.2464 or g.29574.CDS.1462